One subsystem of Path2Models BMID000000142533, a genome-scale metabolic model of Gloeocapsa sp. PCC 7428: 2 reactions and 2 genes.
The model assigns no subsystems; reactions are grouped by the KEGG pathway of their KEGG reaction, so a group may be only a fragment of its pathway. Arrows are two-way because the pipeline did not curate directions.

1. D-alanine:D-alanine ligase (ADP-forming), EC 6.3.2.4
   H(+) + D-alanyl-D-alanine + ADP + phosphate <=> 2 D-alanine zwitterion + ATP  (intracellular)
   Genes: Glo7428_3886
   KEGG R01150

2. alanine racemase, EC 5.1.1.1
   D-alanine zwitterion <=> L-alanine zwitterion  (intracellular)
   Genes: Glo7428_1196
   KEGG R00401

Subsystem: D-Alanine metabolism